Organism: Panicum virgatum
Source: PlantRegMap

Genes with the motif in their promoter (1093):
Pavir.1KG003500, Pavir.1KG008200, Pavir.1KG023600, Pavir.1KG032700, Pavir.1KG035300, Pavir.1KG056400, Pavir.1KG058700, Pavir.1KG058800, Pavir.1KG067100, Pavir.1KG077400, Pavir.1KG077500, Pavir.1KG085900, Pavir.1KG103700, Pavir.1KG117100, Pavir.1KG133400, Pavir.1KG138200, Pavir.1KG147900, Pavir.1KG150400, Pavir.1KG172000, Pavir.1KG174500, Pavir.1KG181700, Pavir.1KG182100, Pavir.1KG185700, Pavir.1KG185800, Pavir.1KG196800,
Pavir.1KG207800, Pavir.1KG216700, Pavir.1KG219500, Pavir.1KG231500, Pavir.1KG235800, Pavir.1KG239000, Pavir.1KG265000, Pavir.1KG271200, Pavir.1KG272300, Pavir.1KG294600, Pavir.1KG308700, Pavir.1KG312800, Pavir.1KG314300, Pavir.1KG348200, Pavir.1KG377000, Pavir.1KG381000, Pavir.1KG394400, Pavir.1KG409100, Pavir.1KG424300, Pavir.1KG424800, Pavir.1KG424900, Pavir.1KG425000, Pavir.1KG434500, Pavir.1KG437300, Pavir.1KG441400,
Pavir.1KG447100, Pavir.1KG453900, Pavir.1KG458000, Pavir.1KG469900, Pavir.1KG477300, Pavir.1KG480700, Pavir.1KG481900, Pavir.1KG485600, Pavir.1KG488900, Pavir.1KG489900, Pavir.1KG506300, Pavir.1KG511000, Pavir.1KG519800, Pavir.1KG523300, Pavir.1KG542400, Pavir.1KG544400, Pavir.1KG548600, Pavir.1KG550700, Pavir.1NG000900, Pavir.1NG016500, Pavir.1NG020700, Pavir.1NG022900, Pavir.1NG032800, Pavir.1NG037900, Pavir.1NG039900,
Pavir.1NG050700, Pavir.1NG052400, Pavir.1NG055600, Pavir.1NG059900, Pavir.1NG066800, Pavir.1NG071900, Pavir.1NG079600, Pavir.1NG103600, Pavir.1NG124400, Pavir.1NG124500, Pavir.1NG125200, Pavir.1NG144400, Pavir.1NG160800, Pavir.1NG193800, Pavir.1NG200400, Pavir.1NG216100, Pavir.1NG222200, Pavir.1NG225900, Pavir.1NG226400, Pavir.1NG227200, Pavir.1NG234100, Pavir.1NG235100, Pavir.1NG264000, Pavir.1NG277400, Pavir.1NG278200,
Pavir.1NG285500, Pavir.1NG302200, Pavir.1NG311600, Pavir.1NG314000, Pavir.1NG323400, Pavir.1NG340800, Pavir.1NG341900, Pavir.1NG348100, Pavir.1NG349800, Pavir.1NG352700, Pavir.1NG373200, Pavir.1NG382100, Pavir.1NG382200, Pavir.1NG384300, Pavir.1NG396500, Pavir.1NG396700, Pavir.1NG417000, Pavir.1NG428900, Pavir.1NG437400, Pavir.1NG440200, Pavir.1NG444100, Pavir.1NG447100, Pavir.1NG460700, Pavir.1NG467400, Pavir.1NG467700,
Pavir.1NG470000, Pavir.1NG470100, Pavir.1NG485800, Pavir.1NG490600, Pavir.1NG490700, Pavir.1NG493700, Pavir.1NG501900, Pavir.1NG511400, Pavir.1NG536700, Pavir.1NG540800, Pavir.1NG546400, Pavir.1NG546600, Pavir.1NG552600, Pavir.1NG558500, Pavir.1NG562400, Pavir.1NG562800, Pavir.2KG000200, Pavir.2KG005600, Pavir.2KG010400, Pavir.2KG019100, Pavir.2KG019400, Pavir.2KG020100, Pavir.2KG021200, Pavir.2KG025400, Pavir.2KG027200,
Pavir.2KG043500, Pavir.2KG052900, Pavir.2KG079700, Pavir.2KG090300, Pavir.2KG091600, Pavir.2KG100600, Pavir.2KG108500, Pavir.2KG132700, Pavir.2KG137700, Pavir.2KG144700, Pavir.2KG149400, Pavir.2KG150200, Pavir.2KG165800, Pavir.2KG177700, Pavir.2KG191900, Pavir.2KG195800, Pavir.2KG197600, Pavir.2KG209000, Pavir.2KG226100, Pavir.2KG226700, Pavir.2KG271300, Pavir.2KG283700, Pavir.2KG287100, Pavir.2KG291400, Pavir.2KG294900,
Pavir.2KG318100, Pavir.2KG320800, Pavir.2KG325900, Pavir.2KG327300, Pavir.2KG374100, Pavir.2KG391500, Pavir.2KG396200, Pavir.2KG401600, Pavir.2KG426700, Pavir.2KG428400, Pavir.2KG439100, Pavir.2KG445300, Pavir.2KG446500, Pavir.2KG449400, Pavir.2KG463600, Pavir.2KG473100, Pavir.2KG474300, Pavir.2KG480400, Pavir.2KG484200, Pavir.2KG485500, Pavir.2KG499900, Pavir.2KG510600, Pavir.2KG518500, Pavir.2KG535500, Pavir.2KG540900,
Pavir.2KG546900, Pavir.2KG552000, Pavir.2KG567200, Pavir.2KG570300, Pavir.2KG578200, Pavir.2KG587800, Pavir.2KG591200, Pavir.2KG593200, Pavir.2KG594500, Pavir.2NG002900, Pavir.2NG006600, Pavir.2NG008000, Pavir.2NG018400, Pavir.2NG019600, Pavir.2NG020100, Pavir.2NG020500, Pavir.2NG048700, Pavir.2NG055300, Pavir.2NG070400, Pavir.2NG071100, Pavir.2NG077400, Pavir.2NG081100, Pavir.2NG081800, Pavir.2NG088000, Pavir.2NG089300,
Pavir.2NG100600, Pavir.2NG111100, Pavir.2NG111300, Pavir.2NG123200, Pavir.2NG132200, Pavir.2NG139200, Pavir.2NG139500, Pavir.2NG161400, Pavir.2NG166200, Pavir.2NG172000, Pavir.2NG173500, Pavir.2NG193300, Pavir.2NG196100, Pavir.2NG204700, Pavir.2NG210400, Pavir.2NG210500, Pavir.2NG210600, Pavir.2NG219800, Pavir.2NG222100, Pavir.2NG223500, Pavir.2NG224300, Pavir.2NG232700, Pavir.2NG238800, Pavir.2NG238900, Pavir.2NG240300,
Pavir.2NG240800, Pavir.2NG246000, Pavir.2NG246500, Pavir.2NG278300, Pavir.2NG287600, Pavir.2NG288700, Pavir.2NG322900, Pavir.2NG330000, Pavir.2NG330300, Pavir.2NG338800, Pavir.2NG346000, Pavir.2NG381300, Pavir.2NG390200, Pavir.2NG398100, Pavir.2NG426100, Pavir.2NG443600, Pavir.2NG445400, Pavir.2NG454000, Pavir.2NG457800, Pavir.2NG460100, Pavir.2NG460300, Pavir.2NG467400, Pavir.2NG486400, Pavir.2NG489700, Pavir.2NG492400,
Pavir.2NG494000, Pavir.2NG498900, Pavir.2NG499000, Pavir.2NG521300, Pavir.2NG522800, Pavir.2NG525900, Pavir.2NG526000, Pavir.2NG526400, Pavir.2NG532100, Pavir.2NG540500, Pavir.2NG540600, Pavir.2NG549600, Pavir.2NG564200, Pavir.2NG567300, Pavir.2NG586100, Pavir.2NG601200, Pavir.2NG608400, Pavir.2NG611800, Pavir.2NG614400, Pavir.2NG625000, Pavir.2NG627100, Pavir.2NG638000, Pavir.3KG012200, Pavir.3KG015600, Pavir.3KG029400,
Pavir.3KG035900, Pavir.3KG038700, Pavir.3KG039400, Pavir.3KG055200, Pavir.3KG055300, Pavir.3KG058800, Pavir.3KG061800, Pavir.3KG067100, Pavir.3KG072100, Pavir.3KG074100, Pavir.3KG101700, Pavir.3KG102300, Pavir.3KG108800, Pavir.3KG114900, Pavir.3KG127500, Pavir.3KG136000, Pavir.3KG140400, Pavir.3KG144200, Pavir.3KG150400, Pavir.3KG165200, Pavir.3KG173200, Pavir.3KG210900, Pavir.3KG214200, Pavir.3KG222200, Pavir.3KG228500,
Pavir.3KG251800, Pavir.3KG262900, Pavir.3KG282000, Pavir.3KG293300, Pavir.3KG303100, Pavir.3KG315000, Pavir.3KG324600, Pavir.3KG342500, Pavir.3KG355500, Pavir.3KG363100, Pavir.3KG373300, Pavir.3KG380000, Pavir.3KG382900, Pavir.3KG384200, Pavir.3KG384500, Pavir.3KG388800, Pavir.3KG405200, Pavir.3KG407500, Pavir.3KG414300, Pavir.3KG426000, Pavir.3KG444700, Pavir.3KG458400, Pavir.3KG460000, Pavir.3KG476600, Pavir.3KG481600,
Pavir.3KG493800, Pavir.3KG509200, Pavir.3KG511700, Pavir.3KG515500, Pavir.3KG516000, Pavir.3KG521900, Pavir.3KG527300, Pavir.3KG541300, Pavir.3KG567000, Pavir.3KG573600, Pavir.3NG012200, Pavir.3NG017500, Pavir.3NG017600, Pavir.3NG074300, Pavir.3NG078600, Pavir.3NG079900, Pavir.3NG100700, Pavir.3NG102000, Pavir.3NG103200, Pavir.3NG104600, Pavir.3NG116700, Pavir.3NG123600, Pavir.3NG136100, Pavir.3NG142500, Pavir.3NG147800,
Pavir.3NG149600, Pavir.3NG150700, Pavir.3NG159400, Pavir.3NG163200, Pavir.3NG171900, Pavir.3NG172400, Pavir.3NG173500, Pavir.3NG180300, Pavir.3NG195000, Pavir.3NG204200, Pavir.3NG212500, Pavir.3NG214800, Pavir.3NG242200, Pavir.3NG259800, Pavir.3NG264500, Pavir.3NG268300, Pavir.3NG279300, Pavir.3NG287000, Pavir.3NG293700, Pavir.3NG321900, Pavir.4KG002000, Pavir.4KG006500, Pavir.4KG008400, Pavir.4KG011400, Pavir.4KG014500,
Pavir.4KG015100, Pavir.4KG020100, Pavir.4KG020700, Pavir.4KG021700, Pavir.4KG037400, Pavir.4KG041100, Pavir.4KG041400, Pavir.4KG042800, Pavir.4KG044900, Pavir.4KG071800, Pavir.4KG080800, Pavir.4KG085700, Pavir.4KG091700, Pavir.4KG092100, Pavir.4KG096200, Pavir.4KG118100, Pavir.4KG123600, Pavir.4KG140400, Pavir.4KG149200, Pavir.4KG154100, Pavir.4KG190300, Pavir.4KG196600, Pavir.4KG206400, Pavir.4KG216000, Pavir.4KG217100,
Pavir.4KG231600, Pavir.4KG236900, Pavir.4KG267000, Pavir.4KG295200, Pavir.4KG314200, Pavir.4KG324600, Pavir.4KG329400, Pavir.4KG350300, Pavir.4KG354200, Pavir.4KG358000, Pavir.4KG361100, Pavir.4KG365100, Pavir.4KG388200, Pavir.4KG392200, Pavir.4NG014600, Pavir.4NG023300, Pavir.4NG028500, Pavir.4NG075600, Pavir.4NG082300, Pavir.4NG084000, Pavir.4NG084900, Pavir.4NG124200, Pavir.4NG129300, Pavir.4NG131900, Pavir.4NG137600,
Pavir.4NG170900, Pavir.4NG172100, Pavir.4NG194900, Pavir.4NG198300, Pavir.4NG206800, Pavir.4NG212700, Pavir.4NG235000, Pavir.4NG238500, Pavir.4NG246900, Pavir.4NG278700, Pavir.4NG281600, Pavir.4NG304400, Pavir.4NG340800, Pavir.4NG342200, Pavir.5KG006900, Pavir.5KG009600, Pavir.5KG009700, Pavir.5KG021900, Pavir.5KG023900, Pavir.5KG026700, Pavir.5KG028800, Pavir.5KG036700, Pavir.5KG061500, Pavir.5KG063500, Pavir.5KG093900,
Pavir.5KG094800, Pavir.5KG110000, Pavir.5KG120700, Pavir.5KG131800, Pavir.5KG149600, Pavir.5KG151800, Pavir.5KG158200, Pavir.5KG161100, Pavir.5KG161900, Pavir.5KG192000, Pavir.5KG220400, Pavir.5KG223000, Pavir.5KG232500, Pavir.5KG245400, Pavir.5KG253100, Pavir.5KG260100, Pavir.5KG268100, Pavir.5KG299600, Pavir.5KG316500, Pavir.5KG320600, Pavir.5KG330900, Pavir.5KG332200, Pavir.5KG357800, Pavir.5KG366100, Pavir.5KG374100,
Pavir.5KG393400, Pavir.5KG397600, Pavir.5KG417100, Pavir.5KG431200, Pavir.5KG455700, Pavir.5KG471400, Pavir.5KG481000, Pavir.5KG481700, Pavir.5KG482000, Pavir.5KG499300, Pavir.5KG521100, Pavir.5KG523200, Pavir.5KG534100, Pavir.5KG546800, Pavir.5KG548600, Pavir.5KG560000, Pavir.5KG570100, Pavir.5KG571800, Pavir.5KG573300, Pavir.5KG576800, Pavir.5KG581400, Pavir.5KG595200, Pavir.5KG601800, Pavir.5KG604900, Pavir.5KG606700,
Pavir.5KG610700, Pavir.5KG613400, Pavir.5KG627600, Pavir.5KG632000, Pavir.5KG666300, Pavir.5KG669800, Pavir.5KG674800, Pavir.5KG679000, Pavir.5KG689600, Pavir.5KG721200, Pavir.5KG729000, Pavir.5KG729200, Pavir.5KG759400, Pavir.5KG769400, Pavir.5NG000900, Pavir.5NG007500, Pavir.5NG008800, Pavir.5NG012900, Pavir.5NG015200, Pavir.5NG028000, Pavir.5NG037600, Pavir.5NG061900, Pavir.5NG079500, Pavir.5NG087100, Pavir.5NG091300,
Pavir.5NG097200, Pavir.5NG097300, Pavir.5NG098200, Pavir.5NG109800, Pavir.5NG109900, Pavir.5NG110500, Pavir.5NG115500, Pavir.5NG125600, Pavir.5NG129600, Pavir.5NG133800, Pavir.5NG159900, Pavir.5NG171300, Pavir.5NG172000, Pavir.5NG178400, Pavir.5NG188900, Pavir.5NG191300, Pavir.5NG202300, Pavir.5NG203000, Pavir.5NG229600, Pavir.5NG235600, Pavir.5NG238500, Pavir.5NG246800, Pavir.5NG251700, Pavir.5NG289600, Pavir.5NG291200,
Pavir.5NG307300, Pavir.5NG323700, Pavir.5NG340000, Pavir.5NG347600, Pavir.5NG349400, Pavir.5NG351900, Pavir.5NG360700, Pavir.5NG385200, Pavir.5NG396900, Pavir.5NG441300, Pavir.5NG447400, Pavir.5NG449000, Pavir.5NG451400, Pavir.5NG451500, Pavir.5NG456300, Pavir.5NG530400, Pavir.5NG532900, Pavir.5NG533000, Pavir.5NG539400, Pavir.5NG554000, Pavir.5NG569300, Pavir.5NG569600, Pavir.5NG589100, Pavir.5NG593700, Pavir.5NG594100,
Pavir.5NG596700, Pavir.5NG618800, Pavir.5NG619600, Pavir.5NG629700, Pavir.5NG629800, Pavir.5NG632800, Pavir.5NG637300, Pavir.5NG639900, Pavir.6KG007500, Pavir.6KG021100, Pavir.6KG023000, Pavir.6KG037400, Pavir.6KG041900, Pavir.6KG047700, Pavir.6KG061000, Pavir.6KG066000, Pavir.6KG070200, Pavir.6KG092700, Pavir.6KG094000, Pavir.6KG112900, Pavir.6KG116600, Pavir.6KG129100, Pavir.6KG129900, Pavir.6KG139500, Pavir.6KG142300,
Pavir.6KG152600, Pavir.6KG155400, Pavir.6KG156000, Pavir.6KG161600, Pavir.6KG167200, Pavir.6KG169300, Pavir.6KG171200, Pavir.6KG178300, Pavir.6KG178500, Pavir.6KG180100, Pavir.6KG194900, Pavir.6KG201800, Pavir.6KG204700, Pavir.6KG237000, Pavir.6KG244900, Pavir.6KG249700, Pavir.6KG251900, Pavir.6KG262000, Pavir.6KG270000, Pavir.6KG290800, Pavir.6KG302200, Pavir.6KG318400, Pavir.6KG325400, Pavir.6KG336700, Pavir.6KG338600,
Pavir.6KG340300, Pavir.6KG354600, Pavir.6KG380100, Pavir.6KG384900, Pavir.6KG388700, Pavir.6KG390500, Pavir.6KG398400, Pavir.6KG399000, Pavir.6KG402600, Pavir.6NG007900, Pavir.6NG050100, Pavir.6NG059100, Pavir.6NG070300, Pavir.6NG075800, Pavir.6NG123300, Pavir.6NG130100, Pavir.6NG160700, Pavir.6NG161600, Pavir.6NG167900, Pavir.6NG172700, Pavir.6NG188400, Pavir.6NG189100, Pavir.6NG189600, Pavir.6NG207600, Pavir.6NG209400,
Pavir.6NG210100, Pavir.6NG225600, Pavir.6NG237900, Pavir.6NG241300, Pavir.6NG244700, Pavir.6NG256400, Pavir.6NG269300, Pavir.6NG328000, Pavir.6NG336200, Pavir.6NG339800, Pavir.6NG364600, Pavir.7KG003400, Pavir.7KG019700, Pavir.7KG020900, Pavir.7KG026300, Pavir.7KG031900, Pavir.7KG048700, Pavir.7KG057900, Pavir.7KG062200, Pavir.7KG069300, Pavir.7KG073600, Pavir.7KG077900, Pavir.7KG078800, Pavir.7KG085700, Pavir.7KG087100,
Pavir.7KG090900, Pavir.7KG093000, Pavir.7KG096900, Pavir.7KG101300, Pavir.7KG103700, Pavir.7KG110200, Pavir.7KG115600, Pavir.7KG124800, Pavir.7KG132300, Pavir.7KG136900, Pavir.7KG143600, Pavir.7KG143700, Pavir.7KG144600, Pavir.7KG170300, Pavir.7KG184400, Pavir.7KG198900, Pavir.7KG210200, Pavir.7KG215600, Pavir.7KG240500, Pavir.7KG244600, Pavir.7KG247300, Pavir.7KG252700, Pavir.7KG256800, Pavir.7KG256900, Pavir.7KG258200,
Pavir.7KG260100, Pavir.7KG269800, Pavir.7KG274000, Pavir.7KG335500, Pavir.7KG336700, Pavir.7KG346500, Pavir.7KG347200, Pavir.7KG347400, Pavir.7KG351000, Pavir.7KG351300, Pavir.7KG376900, Pavir.7KG378600, Pavir.7KG385700, Pavir.7KG420100, Pavir.7KG426500, Pavir.7NG003300, Pavir.7NG006800, Pavir.7NG020500, Pavir.7NG023900, Pavir.7NG025400, Pavir.7NG050700, Pavir.7NG055900, Pavir.7NG056400, Pavir.7NG058700, Pavir.7NG064200,
Pavir.7NG064400, Pavir.7NG086700, Pavir.7NG091900, Pavir.7NG095500, Pavir.7NG104500, Pavir.7NG126100, Pavir.7NG127300, Pavir.7NG131500, Pavir.7NG133100, Pavir.7NG135600, Pavir.7NG136600, Pavir.7NG141500, Pavir.7NG167300, Pavir.7NG169400, Pavir.7NG172500, Pavir.7NG172800, Pavir.7NG175300, Pavir.7NG179100, Pavir.7NG185900, Pavir.7NG228000, Pavir.7NG247200, Pavir.7NG260300, Pavir.7NG262400, Pavir.7NG267500, Pavir.7NG271200,
Pavir.7NG272700, Pavir.7NG281900, Pavir.7NG291000, Pavir.7NG311700, Pavir.7NG327100, Pavir.7NG341900, Pavir.7NG344100, Pavir.7NG351300, Pavir.7NG351800, Pavir.7NG358100, Pavir.7NG358600, Pavir.7NG359700, Pavir.7NG371000, Pavir.7NG379600, Pavir.7NG402100, Pavir.7NG402700, Pavir.7NG406700, Pavir.7NG411200, Pavir.7NG419000, Pavir.7NG421700, Pavir.7NG430600, Pavir.7NG430700, Pavir.8KG009300, Pavir.8KG014600, Pavir.8KG015800,
Pavir.8KG016000, Pavir.8KG032000, Pavir.8KG053100, Pavir.8KG056300, Pavir.8KG056700, Pavir.8KG072700, Pavir.8KG088600, Pavir.8KG089600, Pavir.8KG092400, Pavir.8KG109000, Pavir.8KG130200, Pavir.8KG163200, Pavir.8KG189000, Pavir.8KG208800, Pavir.8KG215800, Pavir.8KG217200, Pavir.8KG222100, Pavir.8KG239600, Pavir.8KG241300, Pavir.8KG243200, Pavir.8KG248400, Pavir.8KG255100, Pavir.8KG267300, Pavir.8KG268700, Pavir.8KG268800,
Pavir.8KG277400, Pavir.8KG278500, Pavir.8KG296600, Pavir.8KG306700, Pavir.8KG311900, Pavir.8KG321500, Pavir.8KG344700, Pavir.8KG362400, Pavir.8KG367300, Pavir.8KG387900, Pavir.8KG389200, Pavir.8KG390900, Pavir.8NG006400, Pavir.8NG011600, Pavir.8NG015600, Pavir.8NG026300, Pavir.8NG031700, Pavir.8NG032900, Pavir.8NG050800, Pavir.8NG052600, Pavir.8NG063100, Pavir.8NG067400, Pavir.8NG097500, Pavir.8NG098600, Pavir.8NG119200,
Pavir.8NG124300, Pavir.8NG129400, Pavir.8NG147000, Pavir.8NG158600, Pavir.8NG165200, Pavir.8NG197100, Pavir.8NG199300, Pavir.8NG200300, Pavir.8NG214100, Pavir.8NG237500, Pavir.8NG262900, Pavir.8NG273300, Pavir.8NG274800, Pavir.8NG275200, Pavir.8NG295100, Pavir.8NG301100, Pavir.8NG307500, Pavir.8NG316000, Pavir.8NG319300, Pavir.8NG330000, Pavir.8NG347200, Pavir.8NG349800, Pavir.8NG350100, Pavir.8NG351500, Pavir.9KG000200,
Pavir.9KG007500, Pavir.9KG019100, Pavir.9KG030600, Pavir.9KG046100, Pavir.9KG046200, Pavir.9KG046600, Pavir.9KG063700, Pavir.9KG067300, Pavir.9KG084000, Pavir.9KG085500, Pavir.9KG089800, Pavir.9KG121900, Pavir.9KG122900, Pavir.9KG166200, Pavir.9KG173300, Pavir.9KG174000, Pavir.9KG181700, Pavir.9KG182700, Pavir.9KG187000, Pavir.9KG193700, Pavir.9KG194300, Pavir.9KG196400, Pavir.9KG204600, Pavir.9KG211300, Pavir.9KG245100,
Pavir.9KG269400, Pavir.9KG270600, Pavir.9KG274900, Pavir.9KG285300, Pavir.9KG286800, Pavir.9KG288100, Pavir.9KG289700, Pavir.9KG299900, Pavir.9KG311400, Pavir.9KG319400, Pavir.9KG379100, Pavir.9KG380000, Pavir.9KG397400, Pavir.9KG426600, Pavir.9KG450400, Pavir.9KG462000, Pavir.9KG465000, Pavir.9KG473200, Pavir.9KG475900, Pavir.9KG489100, Pavir.9KG490700, Pavir.9KG496400, Pavir.9KG515500, Pavir.9KG526400, Pavir.9KG536200,
Pavir.9KG540400, Pavir.9KG555100, Pavir.9KG575700, Pavir.9KG578900, Pavir.9KG580700, Pavir.9KG586100, Pavir.9KG594100, Pavir.9KG614900, Pavir.9KG621600, Pavir.9KG645500, Pavir.9KG645900, Pavir.9KG647300, Pavir.9NG017600, Pavir.9NG048000, Pavir.9NG056200, Pavir.9NG061000, Pavir.9NG065300, Pavir.9NG080900, Pavir.9NG091800, Pavir.9NG101900, Pavir.9NG102200, Pavir.9NG108300, Pavir.9NG127000, Pavir.9NG143500, Pavir.9NG143600,
Pavir.9NG178400, Pavir.9NG179400, Pavir.9NG192800, Pavir.9NG204900, Pavir.9NG219100, Pavir.9NG224100, Pavir.9NG228500, Pavir.9NG233000, Pavir.9NG236800, Pavir.9NG267700, Pavir.9NG277400, Pavir.9NG288800, Pavir.9NG298100, Pavir.9NG303500, Pavir.9NG316600, Pavir.9NG321800, Pavir.9NG329000, Pavir.9NG331200, Pavir.9NG351500, Pavir.9NG367200, Pavir.9NG371000, Pavir.9NG377500, Pavir.9NG403900, Pavir.9NG406800, Pavir.9NG406900,
Pavir.9NG411600, Pavir.9NG423900, Pavir.9NG438200, Pavir.9NG439300, Pavir.9NG446800, Pavir.9NG452000, Pavir.9NG456200, Pavir.9NG457000, Pavir.9NG461900, Pavir.9NG464500, Pavir.9NG472100, Pavir.9NG472900, Pavir.9NG482900, Pavir.9NG509200, Pavir.9NG520900, Pavir.9NG528800, Pavir.9NG537300, Pavir.9NG548400, Pavir.9NG548500, Pavir.9NG548600, Pavir.9NG562100, Pavir.9NG574200, Pavir.9NG574300, Pavir.9NG601500, Pavir.9NG612300,
Pavir.9NG616000, Pavir.9NG683300, Pavir.9NG683400, Pavir.9NG688300, Pavir.9NG711500, Pavir.9NG714100, Pavir.9NG720300, Pavir.9NG751400, Pavir.9NG752500, Pavir.9NG754700, Pavir.9NG754800, Pavir.9NG756100, Pavir.9NG756200, Pavir.9NG761100, Pavir.9NG763700, Pavir.9NG785800, Pavir.9NG787800, Pavir.9NG809800, Pavir.9NG811600, Pavir.9NG817400, Pavir.9NG819700, Pavir.J005100, Pavir.J010600, Pavir.J011700, Pavir.J012400,
Pavir.J014900, Pavir.J017200, Pavir.J043500, Pavir.J084600, Pavir.J106400, Pavir.J111600, Pavir.J128700, Pavir.J157100, Pavir.J158000, Pavir.J170300, Pavir.J174200, Pavir.J177600, Pavir.J184700, Pavir.J229100, Pavir.J229300, Pavir.J265400, Pavir.J280200, Pavir.J284000, Pavir.J294500, Pavir.J298500, Pavir.J311400, Pavir.J334100, Pavir.J345200, Pavir.J398200, Pavir.J409800,
Pavir.J413400, Pavir.J427400, Pavir.J430900, Pavir.J438900, Pavir.J439100, Pavir.J440900, Pavir.J446300, Pavir.J452000, Pavir.J482300, Pavir.J494300, Pavir.J497400, Pavir.J500400, Pavir.J505200, Pavir.J521400, Pavir.J545300, Pavir.J547500, Pavir.J547600, Pavir.J551300, Pavir.J552600, Pavir.J568200, Pavir.J568300, Pavir.J585100, Pavir.J590500, Pavir.J614700, Pavir.J634400,
Pavir.J638000, Pavir.J645900, Pavir.J653200, Pavir.J660900, Pavir.J665200, Pavir.J681900, Pavir.J683700, Pavir.J685400, Pavir.J693400, Pavir.J693500, Pavir.J717800, Pavir.J724000, Pavir.J727100, Pavir.J746500, Pavir.J754600, Pavir.J758600, Pavir.J769000, Pavir.J772400

Regulon: Pavir.5NG037700 targets
